MapMan bin: RNA biosynthesis > transcriptional regulation > AHL transcription factor superfamily
Species: Petunia axillaris
Database: MapMan bin assignment (PLAZA 5.0)
Identifier: 15.5.8
Parent bin: RNA biosynthesis > transcriptional regulation
Child terms with annotated genes: RNA biosynthesis > transcriptional regulation > AHL transcription factor superfamily > clade-A transcription factor (AHL) (14); RNA biosynthesis > transcriptional regulation > AHL transcription factor superfamily > clade-B transcription factor (AHL) (19)

RNA biosynthesis > transcriptional regulation > AHL transcription factor superfamily > clade-A transcription factor (AHL) (14):
Peaxi162Scf00021g01411, Peaxi162Scf00024g00161, Peaxi162Scf00102g00518, Peaxi162Scf00102g01217, Peaxi162Scf00111g00015, Peaxi162Scf00120g00212, Peaxi162Scf00135g00082, Peaxi162Scf00164g00126, Peaxi162Scf00233g00105, Peaxi162Scf00385g00411, Peaxi162Scf00460g00053, Peaxi162Scf00620g00120, Peaxi162Scf00979g00022, Peaxi162Scf01110g00001

RNA biosynthesis > transcriptional regulation > AHL transcription factor superfamily > clade-B transcription factor (AHL) (19):
Peaxi162Scf00119g00626, Peaxi162Scf00008g01918, Peaxi162Scf00102g01220, Peaxi162Scf00064g00135, Peaxi162Scf00021g01715, Peaxi162Scf00008g01924, Peaxi162Scf01372g00041, Peaxi162Scf00412g00712, Peaxi162Scf00120g00519, Peaxi162Scf00271g00038, Peaxi162Scf01178g00112, Peaxi162Scf00056g00014, Peaxi162Scf00008g00191, Peaxi162Scf00615g00523, Peaxi162Scf00102g00521, Peaxi162Scf00460g00511, Peaxi162Scf00102g01544, Peaxi162Scf00008g01815, Peaxi162Scf00431g00411
